Tetrahydrofolylpolyglutamate biosynthesis in Brassica oleracea var. oleracea

Class: Cofactor biosynthesis. Proteins placed by automatic annotation (unreviewed entries).

Member: tetrahydrofolate synthase (EC 6.3.2.17). Genes: Bo1g144140 (A0A0D3AET1), Bo2g007110 (A0A0D3AHX7), Bo3g003610 (A0A0D3AZX6), Bo8g090080 (A0A0D3DTF5), Bo9g176660 (A0A0D3EHH1)
  (6S)-5,6,7,8-tetrahydrofolyl-(gamma-L-Glu)(n) + L-glutamate + ATP = (6S)-5,6,7,8-tetrahydrofolyl-(gamma-L-Glu)(n+1) + ADP + phosphate + H(+) [RHEA:10580]
